Propanoyl-CoA degradation in Mycolicibacterium obuense

Class: Metabolic intermediate metabolism. Proteins placed by automatic annotation (unreviewed entries).

Sub-pathway: succinyl-CoA from propanoyl-CoA
Step 3 of 3: methylmalonyl-CoA mutase (EC 5.4.99.2). Genes: WN67_31525 (A0A0M2WDH8)
  (R)-methylmalonyl-CoA = succinyl-CoA [RHEA:22888]
